A KEGG organism pathway
Organism: Clostridium tagluense (Prokaryotes > Bacteria > Clostridia > Clostridium)
Genes are placed on KEGG's reference pathway by orthology. The organism may not use every step.

[Genes]
- rpsA (LL095_18555): 30S ribosomal protein S1 [K02945]
- rpsB (LL095_14260): 30S ribosomal protein S2 [K02967]
- rpsC (LL095_20900): 30S ribosomal protein S3 [K02982]
- rpsD (LL095_09120): 30S ribosomal protein S4 [K02986]
- rpsD (LL095_20790): 30S ribosomal protein S4 [K02986]
- rpsE (LL095_20845): 30S ribosomal protein S5 [K02988]
- rpsF (LL095_22460): 30S ribosomal protein S6 [K02990]
- rpsG (LL095_20950): 30S ribosomal protein S7 [K02992]
- rpsH (LL095_20860): 30S ribosomal protein S8 [K02994]
- rpsI (LL095_20750): 30S ribosomal protein S9 [K02996]
- rpsJ (LL095_20935): 30S ribosomal protein S10 [K02946]
- rpsK (LL095_20795): 30S ribosomal protein S11 [K02948]
- rpsL (LL095_20955): 30S ribosomal protein S12 [K02950]
- rpsM (LL095_20800): 30S ribosomal protein S13 [K02952]
- LL095_20865: type Z 30S ribosomal protein S14 [K02954]
- rpsO (LL095_14165): 30S ribosomal protein S15 [K02956]
- rpsP (LL095_14320): 30S ribosomal protein S16 [K02959]
- rpsQ (LL095_20885): 30S ribosomal protein S17 [K02961]
- rpsR (LL095_22450): 30S ribosomal protein S18 [K02963]
- rpsS (LL095_20910): 30S ribosomal protein S19 [K02965]
- rpsT (LL095_15625): 30S ribosomal protein S20 [K02968]
- rpsU (LL095_15550): 30S ribosomal protein S21 [K02970]
- rplA (LL095_20985): 50S ribosomal protein L1 [K02863]
- rplB (LL095_20915): 50S ribosomal protein L2 [K02886]
- rplC (LL095_20930): 50S ribosomal protein L3 [K02906]
- rplD (LL095_20925): 50S ribosomal protein L4 [K02926]
- rplE (LL095_20870): 50S ribosomal protein L5 [K02931]
- rplF (LL095_20855): 50S ribosomal protein L6 [K02933]
- rplL (LL095_20975): 50S ribosomal protein L7/L12 [K02935]
- rplI (LL095_22430): 50S ribosomal protein L9 [K02939]
- rplJ (LL095_20980): 50S ribosomal protein L10 [K02864]
- rplK (LL095_20990): 50S ribosomal protein L11 [K02867]
- rplM (LL095_20755): 50S ribosomal protein L13 [K02871]
- rplN (LL095_20880): 50S ribosomal protein L14 [K02874]
- rplO (LL095_20835): 50S ribosomal protein L15 [K02876]
- rplP (LL095_20895): 50S ribosomal protein L16 [K02878]
- rplQ (LL095_20780): 50S ribosomal protein L17 [K02879]
- rplR (LL095_20850): 50S ribosomal protein L18 [K02881]
- rplS (LL095_14300): 50S ribosomal protein L19 [K02884]
- rplT (LL095_17105): 50S ribosomal protein L20 [K02887]
- rplU (LL095_15795): 50S ribosomal protein L21 [K02888]
- rplV (LL095_20905): 50S ribosomal protein L22 [K02890]
- rplW (LL095_20920): 50S ribosomal protein L23 [K02892]
- rplX (LL095_20875): 50S ribosomal protein L24 [K02895]
- rpmA (LL095_15785): 50S ribosomal protein L27 [K02899]
- rpmB (LL095_14430): 50S ribosomal protein L28 [K02902]
- rpmC (LL095_20890): 50S ribosomal protein L29 [K02904]
- rpmD (LL095_20840): 50S ribosomal protein L30 [K02907]
- rpmE (LL095_00770): 50S ribosomal protein L31 [K02909]
- rpmF (LL095_14370): 50S ribosomal protein L32 [K02911]
- rpmG (LL095_21005): 50S ribosomal protein L33 [K02913]
- rpmH (LL095_22555): 50S ribosomal protein L34 [K02914]
- rpmI (LL095_17110): 50S ribosomal protein L35 [K02916]
- rpmJ (LL095_20805): 50S ribosomal protein L36 [K02919]
- LL095_20960: ribosomal L7Ae/L30e/S12e/Gadd45 family protein [K07590]
- LL095_02035: 16S ribosomal RNA [K01977]
- LL095_21180: 16S ribosomal RNA [K01977]

This pathway is Ribosome - Clostridium tagluense.
KEGG pathway ctag03010
Class: Genetic Information Processing > Translation
